RNA biosynthesis > RNA polymerase II-dependent transcription > transcription co-activation > TFIId complex > component TAF4
Ananas comosus, MapMan bin assignment (PLAZA 5.0)

Identifier: 15.3.4.2.4
Parent bin: RNA biosynthesis > RNA polymerase II-dependent transcription > transcription co-activation > TFIId complex

Genes assigned to this bin (1):
- LOC109713593 (transcription initiation factor TFIID subunit 4b)
